Glycerophospholipid metabolism in Flavobacterium frigidarium (part 2 of 2)
Subsystem of Flavobacterium_frigidarium_A8_bc54_testmultiplegenomes (TheMEMOLab/SalmonMicrobialGenomeAtlas_SMGA), a genome-scale metabolic model of Flavobacterium frigidarium. It holds 167 reactions and 37 genes.

84. 1-hexadecanoyl-sn-glycerol 3-phosphate O-acyltransferase (n-C16:0), EC 2.3.1.51
   1-hexadecanoyl-sn-glycerol 3-phosphate + Palmitoyl-ACP (n-C16:0ACP) → acyl carrier protein + 1,2-dihexadecanoyl-sn-glycerol 3-phosphate  (cytosol)
   Genes: Flavobacterium_frigidarium_A8_bc54__testmultiplegenomes.RAST.CDS.488

85. Lysophospholipase L1 (2-acylglycerophosphotidate, n-C16:0)
   1-hexadecanoyl-sn-glycerol 3-phosphate + H2O → Glycerol 3-phosphate + H+ + Hexadecanoate (n-C16:0)  (cytosol)
   Genes: Flavobacterium_frigidarium_A8_bc54__testmultiplegenomes.RAST.CDS.3682

86. Phospholipase A2 (phosphatidate, n-C14:1)
   H2O + 1,2-ditetradec-7-enoyl-sn-glycerol 3-phosphate → 1-tetradec-7-enoyl-sn-glycerol 3-phosphate + H+ + tetradecenoate (n-C14:1)  (cytosol)
   Genes: Flavobacterium_frigidarium_A8_bc54__testmultiplegenomes.RAST.CDS.3962 or Flavobacterium_frigidarium_A8_bc54__testmultiplegenomes.RAST.CDS.3960

87. Lysophospholipase L1 (2-acylglycerophosphotidate, n-C14:1)
   1-tetradec-7-enoyl-sn-glycerol 3-phosphate + H2O → Glycerol 3-phosphate + H+ + tetradecenoate (n-C14:1)  (cytosol)
   Genes: Flavobacterium_frigidarium_A8_bc54__testmultiplegenomes.RAST.CDS.3682

88. Phospholipase A2 (phosphatidate, n-C14:0)
   H2O + 1,2-ditetradecanoyl-sn-glycerol 3-phosphate → 1-tetradecanoyl-sn-glycerol 3-phosphate + H+ + tetradecanoate (n-C14:0)  (cytosol)
   Genes: Flavobacterium_frigidarium_A8_bc54__testmultiplegenomes.RAST.CDS.3962 or Flavobacterium_frigidarium_A8_bc54__testmultiplegenomes.RAST.CDS.3960

89. 1-tetradecanoyl-sn-glycerol 3-phosphate O-acyltransferase (n-C14:0), EC 2.3.1.51
   1-tetradecanoyl-sn-glycerol 3-phosphate + Myristoyl-ACP (n-C14:0ACP) → acyl carrier protein + 1,2-ditetradecanoyl-sn-glycerol 3-phosphate  (cytosol)
   Genes: (Flavobacterium_frigidarium_A8_bc54__testmultiplegenomes.RAST.CDS.1005 or Flavobacterium_frigidarium_A8_bc54__testmultiplegenomes.RAST.CDS.982) or Flavobacterium_frigidarium_A8_bc54__testmultiplegenomes.RAST.CDS.488

90. Lysophospholipase L1 (2-acylglycerophosphotidate, n-C14:0)
   1-tetradecanoyl-sn-glycerol 3-phosphate + H2O → Glycerol 3-phosphate + H+ + tetradecanoate (n-C14:0)  (cytosol)
   Genes: Flavobacterium_frigidarium_A8_bc54__testmultiplegenomes.RAST.CDS.3682

91. stearoyl-1-acylglycerol-3-phosphate O-acyltransferase
   1-octadecanoyl-sn-glycerol 3-phosphate + Stearoyl-CoA (n-C18:0CoA) → CoA + 1,2-dioctadecanoyl-sn-glycerol 3-phosphate  (cytosol)
   Genes: Flavobacterium_frigidarium_A8_bc54__testmultiplegenomes.RAST.CDS.488

92. CDP-diacylglycerol synthetase (n-C18:0), EC 2.7.7.41
   CTP + H+ + 1,2-dioctadecanoyl-sn-glycerol 3-phosphate → CDP-1,2-dioctadecanoylglycerol + Diphosphate  (cytosol)
   Genes: Flavobacterium_frigidarium_A8_bc54__testmultiplegenomes.RAST.CDS.3996

93. Phosphatidylserine syntase (n-C18:0), EC 2.7.8.8
   CDP-1,2-dioctadecanoylglycerol + L-serine → CMP + H+ + phosphatidylserine (dioctadecanoyl, n-C18:0)  (cytosol)
   Genes: Flavobacterium_frigidarium_A8_bc54__testmultiplegenomes.RAST.CDS.1784 or Flavobacterium_frigidarium_A8_bc54__testmultiplegenomes.RAST.CDS.1785

94. Phosphatidylserine decarboxylase (n-C18:0), EC 4.1.1.65
   H+ + phosphatidylserine (dioctadecanoyl, n-C18:0) → CO2 + phosphatidylethanolamine (dioctadecanoyl, n-C18:0)  (cytosol)
   Genes: Flavobacterium_frigidarium_A8_bc54__testmultiplegenomes.RAST.CDS.3997

95. Phospholipase A1 (phosphatidate, n-C18:0)
   H2O + 1,2-dioctadecanoyl-sn-glycerol 3-phosphate → 2-octadecanoyl-sn-glycerol 3-phosphate + octadecanoate (n-C18:0)  (cytosol)
   Genes: (Flavobacterium_frigidarium_A8_bc54__testmultiplegenomes.RAST.CDS.3962 or Flavobacterium_frigidarium_A8_bc54__testmultiplegenomes.RAST.CDS.3960) or Flavobacterium_frigidarium_A8_bc54__testmultiplegenomes.RAST.CDS.3961

96. Lysophospholipase L2 (2-acylglycerophosphotidate, n-C18:0), EC 3.1.1.5
   2-octadecanoyl-sn-glycerol 3-phosphate + H2O → Glycerol 3-phosphate + 2 H+ + octadecanoate (n-C18:0)  (cytosol)
   Genes: Flavobacterium_frigidarium_A8_bc54__testmultiplegenomes.RAST.CDS.3682

97. Phospholipase A2 (phosphatidate, n-C18:0)
   H2O + 1,2-dioctadecanoyl-sn-glycerol 3-phosphate → 1-octadecanoyl-sn-glycerol 3-phosphate + H+ + octadecanoate (n-C18:0)  (cytosol)
   Genes: Flavobacterium_frigidarium_A8_bc54__testmultiplegenomes.RAST.CDS.3960 or Flavobacterium_frigidarium_A8_bc54__testmultiplegenomes.RAST.CDS.3962

98. 1-octadecanoyl-sn-glycerol 3-phosphate O-acyltransferase (n-C18:0), EC 2.3.1.51
   1-octadecanoyl-sn-glycerol 3-phosphate + Octadecanoyl-ACP (n-C18:0ACP) → acyl carrier protein + 1,2-dioctadecanoyl-sn-glycerol 3-phosphate  (cytosol)
   Genes: Flavobacterium_frigidarium_A8_bc54__testmultiplegenomes.RAST.CDS.488

99. Lysophospholipase L1 (2-acylglycerophosphotidate, n-C18:0)
   1-octadecanoyl-sn-glycerol 3-phosphate + H2O → Glycerol 3-phosphate + H+ + octadecanoate (n-C18:0)  (cytosol)
   Genes: Flavobacterium_frigidarium_A8_bc54__testmultiplegenomes.RAST.CDS.3682

100. Phospholipase A1 (phosphatidate, n-C12:0)
   H2O + 1,2-didodecanoyl-sn-glycerol 3-phosphate → 2-dodecanoyl-sn-glycerol 3-phosphate + laurate  (cytosol)
   Genes: Flavobacterium_frigidarium_A8_bc54__testmultiplegenomes.RAST.CDS.3962 or Flavobacterium_frigidarium_A8_bc54__testmultiplegenomes.RAST.CDS.3960

101. Lysophospholipase L2 (2-acylglycerophosphotidate, n-C12:0), EC 3.1.1.5
   2-dodecanoyl-sn-glycerol 3-phosphate + H2O → laurate + Glycerol 3-phosphate + 2 H+  (cytosol)
   Genes: Flavobacterium_frigidarium_A8_bc54__testmultiplegenomes.RAST.CDS.3682

102. Phospholipase A2 (phosphatidate, n-C12:0)
   H2O + 1,2-didodecanoyl-sn-glycerol 3-phosphate → 1-acyl-sn-glycerol 3-phosphate(2-) + laurate + H+  (cytosol)
   Genes: Flavobacterium_frigidarium_A8_bc54__testmultiplegenomes.RAST.CDS.3960 or Flavobacterium_frigidarium_A8_bc54__testmultiplegenomes.RAST.CDS.3962

103. Lysophospholipase L1 (2-acylglycerophosphotidate, n-C12:0)
   1-acyl-sn-glycerol 3-phosphate(2-) + H2O → laurate + Glycerol 3-phosphate + H+  (cytosol)
   Genes: Flavobacterium_frigidarium_A8_bc54__testmultiplegenomes.RAST.CDS.3682

104. Phospholipase A2 (phosphatidylethanolamine, n-C12:0)
   H2O + phosphatidylethanolamine (didodecanoyl, n-C12:0) → 1-Acyl-sn-glycero-3-phosphoethanolamine (n-C12:0) + laurate + H+  (cytosol)
   Genes: Flavobacterium_frigidarium_A8_bc54__testmultiplegenomes.RAST.CDS.3960 or Flavobacterium_frigidarium_A8_bc54__testmultiplegenomes.RAST.CDS.3962

105. Lysophospholipase L1 (2-acylglycerophosphoethanolamine, n-C12:0)
   1-Acyl-sn-glycero-3-phosphoethanolamine (n-C12:0) + H2O → laurate + sn-Glycero-3-phosphoethanolamine + H+  (cytosol)
   Genes: Flavobacterium_frigidarium_A8_bc54__testmultiplegenomes.RAST.CDS.3682

106. diacylglycerol kinase (n-C14:0)
   1,2-Diacyl-sn-glycerol (ditetradecanoyl, n-C14:0) + ATP → ADP + H+ + 1,2-ditetradecanoyl-sn-glycerol 3-phosphate  (cytosol)
   Genes: Flavobacterium_frigidarium_A8_bc54__testmultiplegenomes.RAST.CDS.2438

107. diacylglycerol kinase (n-C14:1)
   1,2-Diacyl-sn-glycerol (ditetradec-7-enoyl, n-C14:1) + ATP → ADP + H+ + 1,2-ditetradec-7-enoyl-sn-glycerol 3-phosphate  (cytosol)
   Genes: Flavobacterium_frigidarium_A8_bc54__testmultiplegenomes.RAST.CDS.2438

108. diacylglycerol kinase (n-C16:0), EC 2.7.1.107
   1,2-Diacyl-sn-glycerol (dihexadecanoyl, n-C16:0) + ATP → ADP + H+ + 1,2-dihexadecanoyl-sn-glycerol 3-phosphate  (cytosol)
   Genes: Flavobacterium_frigidarium_A8_bc54__testmultiplegenomes.RAST.CDS.2438

109. diacylglycerol kinase (n-C16:1)
   1,2-Diacyl-sn-glycerol (dihexadec-9-enoyl, n-C16:1) + ATP → ADP + H+ + 1,2-dihexadec-9-enoyl-sn-glycerol 3-phosphate  (cytosol)
   Genes: Flavobacterium_frigidarium_A8_bc54__testmultiplegenomes.RAST.CDS.2438

110. CDP-diacylglycerol synthetase (n-C16:1), EC 2.7.7.41
   CTP + H+ + 1,2-dihexadec-9-enoyl-sn-glycerol 3-phosphate → CDP-1,2-dihexadec-9-enoylglycerol + Diphosphate  (cytosol)
   Genes: Flavobacterium_frigidarium_A8_bc54__testmultiplegenomes.RAST.CDS.3996

111. Phosphatidylserine syntase (n-C16:1), EC 2.7.8.8
   CDP-1,2-dihexadec-9-enoylglycerol + L-serine → CMP + H+ + phosphatidylserine (dihexadec-9-enoyl, n-C16:1)  (cytosol)
   Genes: Flavobacterium_frigidarium_A8_bc54__testmultiplegenomes.RAST.CDS.1785 or Flavobacterium_frigidarium_A8_bc54__testmultiplegenomes.RAST.CDS.1784

112. Phosphatidylserine decarboxylase (n-C16:1), EC 4.1.1.65
   H+ + phosphatidylserine (dihexadec-9-enoyl, n-C16:1) → CO2 + phosphatidylethanolamine (dihexadec-9enoyl, n-C16:1)  (cytosol)
   Genes: Flavobacterium_frigidarium_A8_bc54__testmultiplegenomes.RAST.CDS.3997

113. Phospholipase A1 (phosphatidylethanolamine, n-C16:1)
   H2O + phosphatidylethanolamine (dihexadec-9enoyl, n-C16:1) → 2-Acyl-sn-glycero-3-phosphoethanolamine (n-C16:1) + H+ + Hexadecenoate (n-C16:1)  (cytosol)
   Genes: Flavobacterium_frigidarium_A8_bc54__testmultiplegenomes.RAST.CDS.3962 or Flavobacterium_frigidarium_A8_bc54__testmultiplegenomes.RAST.CDS.3960

114. Lysophospholipase L2 (2-acylglycerophosphoethanolamine, n-C16:1)
   2-Acyl-sn-glycero-3-phosphoethanolamine (n-C16:1) + H2O → sn-Glycero-3-phosphoethanolamine + H+ + Hexadecenoate (n-C16:1)  (cytosol)
   Genes: Flavobacterium_frigidarium_A8_bc54__testmultiplegenomes.RAST.CDS.3682

115. Phospholipase A2 (phosphatidylethanolamine, n-C16:1)
   H2O + phosphatidylethanolamine (dihexadec-9enoyl, n-C16:1) → 1-Acyl-sn-glycero-3-phosphoethanolamine (n-C16:1) + H+ + Hexadecenoate (n-C16:1)  (cytosol)
   Genes: Flavobacterium_frigidarium_A8_bc54__testmultiplegenomes.RAST.CDS.3960 or Flavobacterium_frigidarium_A8_bc54__testmultiplegenomes.RAST.CDS.3962

116. Lysophospholipase L1 (2-acylglycerophosphoethanolamine, n-C16:1)
   1-Acyl-sn-glycero-3-phosphoethanolamine (n-C16:1) + H2O → sn-Glycero-3-phosphoethanolamine + H+ + Hexadecenoate (n-C16:1)  (cytosol)
   Genes: Flavobacterium_frigidarium_A8_bc54__testmultiplegenomes.RAST.CDS.3682

117. Phospholipase A1 (phosphatidate, n-C16:1)
   H2O + 1,2-dihexadec-9-enoyl-sn-glycerol 3-phosphate → 2-hexadec-9-enoyl-sn-glycerol 3-phosphate + Hexadecenoate (n-C16:1)  (cytosol)
   Genes: Flavobacterium_frigidarium_A8_bc54__testmultiplegenomes.RAST.CDS.3962 or Flavobacterium_frigidarium_A8_bc54__testmultiplegenomes.RAST.CDS.3960

118. Lysophospholipase L2 (2-acylglycerophosphotidate, n-C16:1)
   2-hexadec-9-enoyl-sn-glycerol 3-phosphate + H2O → Glycerol 3-phosphate + 2 H+ + Hexadecenoate (n-C16:1)  (cytosol)
   Genes: Flavobacterium_frigidarium_A8_bc54__testmultiplegenomes.RAST.CDS.3682

119. Phospholipase A2 (phosphatidate, n-C16:1)
   H2O + 1,2-dihexadec-9-enoyl-sn-glycerol 3-phosphate → 1-hexadec-9-enoyl-sn-glycerol 3-phosphate + H+ + Hexadecenoate (n-C16:1)  (cytosol)
   Genes: Flavobacterium_frigidarium_A8_bc54__testmultiplegenomes.RAST.CDS.3960 or Flavobacterium_frigidarium_A8_bc54__testmultiplegenomes.RAST.CDS.3962

120. 1-hexadec-7-enoyl-sn-glycerol 3-phosphate O-acyltransferase (n-C16:1), EC 2.3.1.51
   1-hexadec-9-enoyl-sn-glycerol 3-phosphate + cis-hexadec-9-enoyl-[acyl-carrier protein] (n-C16:1) → acyl carrier protein + 1,2-dihexadec-9-enoyl-sn-glycerol 3-phosphate  (cytosol)
   Genes: Flavobacterium_frigidarium_A8_bc54__testmultiplegenomes.RAST.CDS.488

121. Lysophospholipase L1 (2-acylglycerophosphotidate, n-C16:1)
   1-hexadec-9-enoyl-sn-glycerol 3-phosphate + H2O → Glycerol 3-phosphate + H+ + Hexadecenoate (n-C16:1)  (cytosol)
   Genes: Flavobacterium_frigidarium_A8_bc54__testmultiplegenomes.RAST.CDS.3682

122. diacylglycerol kinase (n-C18:0)
   1,2-Diacyl-sn-glycerol (dioctadecanoyl, n-C18:0) + ATP → ADP + H+ + 1,2-dioctadecanoyl-sn-glycerol 3-phosphate  (cytosol)
   Genes: Flavobacterium_frigidarium_A8_bc54__testmultiplegenomes.RAST.CDS.2438

123. diacylglycerol kinase (n-C18:1)
   1,2-Diacyl-sn-glycerol (dioctadec-11-enoyl, n-C18:1) + ATP → ADP + H+ + 1,2-dioctadec-11-enoyl-sn-glycerol 3-phosphate  (cytosol)
   Genes: Flavobacterium_frigidarium_A8_bc54__testmultiplegenomes.RAST.CDS.2438

124. CDP-diacylglycerol synthetase (n-C18:1), EC 2.7.7.41
   CTP + H+ + 1,2-dioctadec-11-enoyl-sn-glycerol 3-phosphate → CDP-1,2-dioctadec-11-enoylglycerol + Diphosphate  (cytosol)
   Genes: Flavobacterium_frigidarium_A8_bc54__testmultiplegenomes.RAST.CDS.3996

125. Phosphatidylserine syntase (n-C18:1), EC 2.7.8.8
   CDP-1,2-dioctadec-11-enoylglycerol + L-serine → CMP + H+ + phosphatidylserine (dioctadec-11-enoyl, n-C18:1)  (cytosol)
   Genes: Flavobacterium_frigidarium_A8_bc54__testmultiplegenomes.RAST.CDS.1784 or Flavobacterium_frigidarium_A8_bc54__testmultiplegenomes.RAST.CDS.1785

126. Phosphatidylserine decarboxylase (n-C18:1), EC 4.1.1.65
   H+ + phosphatidylserine (dioctadec-11-enoyl, n-C18:1) → CO2 + phosphatidylethanolamine (dioctadec-11-enoyl, n-C18:1)  (cytosol)
   Genes: Flavobacterium_frigidarium_A8_bc54__testmultiplegenomes.RAST.CDS.3997

127. Phospholipase A1 (phosphatidylethanolamine, n-C18:1)
   H2O + phosphatidylethanolamine (dioctadec-11-enoyl, n-C18:1) → 2-Acyl-sn-glycero-3-phosphoethanolamine (n-C18:1) + H+ + octadecenoate (n-C18:1)  (cytosol)
   Genes: Flavobacterium_frigidarium_A8_bc54__testmultiplegenomes.RAST.CDS.3962 or Flavobacterium_frigidarium_A8_bc54__testmultiplegenomes.RAST.CDS.3960

128. Lysophospholipase L2 (2-acylglycerophosphoethanolamine, n-C18:1)
   2-Acyl-sn-glycero-3-phosphoethanolamine (n-C18:1) + H2O → sn-Glycero-3-phosphoethanolamine + H+ + octadecenoate (n-C18:1)  (cytosol)
   Genes: Flavobacterium_frigidarium_A8_bc54__testmultiplegenomes.RAST.CDS.3682

129. Phospholipase A1 (phosphatidate, n-C18:1)
   H2O + 1,2-dioctadec-11-enoyl-sn-glycerol 3-phosphate → 2-octadec-11-enoyl-sn-glycerol 3-phosphate + octadecenoate (n-C18:1)  (cytosol)
   Genes: Flavobacterium_frigidarium_A8_bc54__testmultiplegenomes.RAST.CDS.3962 or Flavobacterium_frigidarium_A8_bc54__testmultiplegenomes.RAST.CDS.3960

130. Lysophospholipase L2 (2-acylglycerophosphotidate, n-C18:1)
   2-octadec-11-enoyl-sn-glycerol 3-phosphate + H2O → Glycerol 3-phosphate + 2 H+ + octadecenoate (n-C18:1)  (cytosol)
   Genes: Flavobacterium_frigidarium_A8_bc54__testmultiplegenomes.RAST.CDS.3682

131. Phospholipase A2 (phosphatidate, n-C18:1)
   H2O + 1,2-dioctadec-11-enoyl-sn-glycerol 3-phosphate → 1-octadec-11-enoyl-sn-glycerol 3-phosphate + H+ + octadecenoate (n-C18:1)  (cytosol)
   Genes: Flavobacterium_frigidarium_A8_bc54__testmultiplegenomes.RAST.CDS.3962 or Flavobacterium_frigidarium_A8_bc54__testmultiplegenomes.RAST.CDS.3960

132. 1-octadec-7-enoyl-sn-glycerol 3-phosphate O-acyltransferase (n-C18:1), EC 2.3.1.51
   1-octadec-11-enoyl-sn-glycerol 3-phosphate + cis-octadec-11-enoyl-[acyl-carrier protein] (n-C18:1) → acyl carrier protein + 1,2-dioctadec-11-enoyl-sn-glycerol 3-phosphate  (cytosol)
   Genes: (Flavobacterium_frigidarium_A8_bc54__testmultiplegenomes.RAST.CDS.1005 or Flavobacterium_frigidarium_A8_bc54__testmultiplegenomes.RAST.CDS.982) or Flavobacterium_frigidarium_A8_bc54__testmultiplegenomes.RAST.CDS.488

133. Lysophospholipase L1 (2-acylglycerophosphotidate, n-C18:1)
   1-octadec-11-enoyl-sn-glycerol 3-phosphate + H2O → Glycerol 3-phosphate + H+ + octadecenoate (n-C18:1)  (cytosol)
   Genes: Flavobacterium_frigidarium_A8_bc54__testmultiplegenomes.RAST.CDS.3682

134. Glycerophosphodiester Phosphodiesterase (Glycerophosphocholine), EC 3.1.4.2, 3.1.4.46
   sn-Glycero-3-phosphocholine + H2O → Choline + Glycerol 3-phosphate + H+  (cytosol)
   Genes: Flavobacterium_frigidarium_A8_bc54__testmultiplegenomes.RAST.CDS.1897 or Flavobacterium_frigidarium_A8_bc54__testmultiplegenomes.RAST.CDS.4321 or Flavobacterium_frigidarium_A8_bc54__testmultiplegenomes.RAST.CDS.4322 or Flavobacterium_frigidarium_A8_bc54__testmultiplegenomes.RAST.CDS.45 or Flavobacterium_frigidarium_A8_bc54__testmultiplegenomes.RAST.CDS.4323 or Flavobacterium_frigidarium_A8_bc54__testmultiplegenomes.RAST.CDS.1426

135. Glycerophosphodiester phosphodiesterase (Glycerophosphoserine), EC 3.1.4.46
   Glycerophosphoserine + H2O → Glycerol 3-phosphate + H+ + L-serine  (cytosol)
   Genes: Flavobacterium_frigidarium_A8_bc54__testmultiplegenomes.RAST.CDS.4321 or Flavobacterium_frigidarium_A8_bc54__testmultiplegenomes.RAST.CDS.4322 or Flavobacterium_frigidarium_A8_bc54__testmultiplegenomes.RAST.CDS.1897 or Flavobacterium_frigidarium_A8_bc54__testmultiplegenomes.RAST.CDS.4323 or Flavobacterium_frigidarium_A8_bc54__testmultiplegenomes.RAST.CDS.45 or Flavobacterium_frigidarium_A8_bc54__testmultiplegenomes.RAST.CDS.1426

136. anteisoheptadecanoyl-Diacylglycerol kinase
   1,2-Dianteisoheptadecanoyl-sn-glycerol + ATP → ADP + H+ + 1,2-dianteisoheptadecanoyl-sn-glycerol 3-phosphate (14-methyl-hexadecanoyl, anteiso-C17)  (cytosol)
   Genes: Flavobacterium_frigidarium_A8_bc54__testmultiplegenomes.RAST.CDS.2438

137. anteisopentadecanoyl-Diacylglycerol kinase
   1,2-Dianteisopentadecanoyl-sn-glycerol + ATP → ADP + H+ + 1,2-dianteisopentadecanoyl-sn-glycerol 3-phosphate (12-methyl-tetradecanoyl, anteiso-C15)  (cytosol)
   Genes: Flavobacterium_frigidarium_A8_bc54__testmultiplegenomes.RAST.CDS.2438

138. isoheptadecanoyl-Diacylglycerol kinase
   1,2-Diisoheptadecanoyl-sn-glycerol + ATP → ADP + H+ + 1,2-diisoheptadecanoyl-sn-glycerol 3-phosphate (15-methyl-hexadecanoyl, iso-C17)  (cytosol)
   Genes: Flavobacterium_frigidarium_A8_bc54__testmultiplegenomes.RAST.CDS.2438

139. isohexadecanoyl-Diacylglycerol kinase
   1,2-Diisohexadecanoyl-sn-glycerol + ATP → ADP + H+ + 1,2-diisohexadecanoyl-sn-glycerol 3-phosphate (14-methyl-pentadecanoyl, iso-C16)  (cytosol)
   Genes: Flavobacterium_frigidarium_A8_bc54__testmultiplegenomes.RAST.CDS.2438

140. isopentadecanoyl-Diacylglycerol kinase
   1,2-Diisopentadecanoyl-sn-glycerol + ATP → ADP + H+ + 1,2-diisopentadecanoyl-sn-glycerol 3-phosphate (13-methyl-tetradecanoyl, iso-C15)  (cytosol)
   Genes: Flavobacterium_frigidarium_A8_bc54__testmultiplegenomes.RAST.CDS.2438

141. isotetradecanoyl-Diacylglycerol kinase
   1,2-Diisotetradecanoyl-sn-glycerol + ATP → ADP + H+ + 1,2-diisotetradecanoyl-sn-glycerol 3-phosphate (12-methyl-tridecanoyl, iso-C14)  (cytosol)
   Genes: Flavobacterium_frigidarium_A8_bc54__testmultiplegenomes.RAST.CDS.2438

142. Lysophospholipase L2 (2-acylglycerophosphoethanolamine, n-C18:0), EC 3.1.1.5
   2-Acyl-sn-glycero-3-phosphoethanolamine (n-C18:0) + H2O → sn-Glycero-3-phosphoethanolamine + H+ + octadecanoate (n-C18:0)  (cytosol)
   Genes: Flavobacterium_frigidarium_A8_bc54__testmultiplegenomes.RAST.CDS.3682

143. Malonyl-ACP synthase
   Acetoacetyl-ACP + CO2 + CoA → Acetyl-CoA + H+ + Malonyl-[acyl-carrier protein]  (cytosol)
   Genes: Flavobacterium_frigidarium_A8_bc54__testmultiplegenomes.RAST.CDS.1841 or Flavobacterium_frigidarium_A8_bc54__testmultiplegenomes.RAST.CDS.1647 or Flavobacterium_frigidarium_A8_bc54__testmultiplegenomes.RAST.CDS.1842 or Flavobacterium_frigidarium_A8_bc54__testmultiplegenomes.RAST.CDS.622 or Flavobacterium_frigidarium_A8_bc54__testmultiplegenomes.RAST.CDS.623 or Flavobacterium_frigidarium_A8_bc54__testmultiplegenomes.RAST.CDS.1648

144. Phospholipase A1 (phosphatidylglycerol, n-C12:0)
   H2O + Phosphatidylglycerol (didodecanoyl, n-C12:0) → 2-Acyl-sn-glycero-3-phosphoglycerol (n-C12:0) + laurate + H+  (cytosol)
   Genes: Flavobacterium_frigidarium_A8_bc54__testmultiplegenomes.RAST.CDS.3962 or Flavobacterium_frigidarium_A8_bc54__testmultiplegenomes.RAST.CDS.3960

145. Lysophospholipase L2 (2-acylglycerophosphoglycerol, n-C12:0)
   2-Acyl-sn-glycero-3-phosphoglycerol (n-C12:0) + H2O → laurate + Glycerophosphoglycerol + H+  (cytosol)
   Genes: Flavobacterium_frigidarium_A8_bc54__testmultiplegenomes.RAST.CDS.3682

146. Phospholipase A1 (phosphatidylglycerol, n-C14:0)
   H2O + Phosphatidylglycerol (ditetradecanoyl, n-C14:0) → 2-Acyl-sn-glycero-3-phosphoglycerol (n-C14:0) + H+ + tetradecanoate (n-C14:0)  (cytosol)
   Genes: Flavobacterium_frigidarium_A8_bc54__testmultiplegenomes.RAST.CDS.3962 or Flavobacterium_frigidarium_A8_bc54__testmultiplegenomes.RAST.CDS.3960

147. Lysophospholipase L2 (2-acylglycerophosphoglycerol, n-C14:0)
   2-Acyl-sn-glycero-3-phosphoglycerol (n-C14:0) + H2O → Glycerophosphoglycerol + H+ + tetradecanoate (n-C14:0)  (cytosol)
   Genes: Flavobacterium_frigidarium_A8_bc54__testmultiplegenomes.RAST.CDS.3682

148. Phospholipase A1 (phosphatidylglycerol, n-C14:1)
   H2O + Phosphatidylglycerol (ditetradec-7-enoyl, n-C14:1) → 2-Acyl-sn-glycero-3-phosphoglycerol (n-C14:1) + H+ + tetradecenoate (n-C14:1)  (cytosol)
   Genes: Flavobacterium_frigidarium_A8_bc54__testmultiplegenomes.RAST.CDS.3962 or Flavobacterium_frigidarium_A8_bc54__testmultiplegenomes.RAST.CDS.3960

149. Lysophospholipase L2 (2-acylglycerophosphoglycerol, n-C14:1)
   2-Acyl-sn-glycero-3-phosphoglycerol (n-C14:1) + H2O → Glycerophosphoglycerol + H+ + tetradecenoate (n-C14:1)  (cytosol)
   Genes: Flavobacterium_frigidarium_A8_bc54__testmultiplegenomes.RAST.CDS.3682

150. Phospholipase A1 (phosphatidylglycerol, n-C16:0)
   H2O + Phosphatidylglycerol (dihexadecanoyl, n-C16:0) → 2-Acyl-sn-glycero-3-phosphoglycerol (n-C16:0) + H+ + Hexadecanoate (n-C16:0)  (cytosol)
   Genes: Flavobacterium_frigidarium_A8_bc54__testmultiplegenomes.RAST.CDS.3960 or Flavobacterium_frigidarium_A8_bc54__testmultiplegenomes.RAST.CDS.3962

151. Lysophospholipase L2 (2-acylglycerophosphoglycerol, n-C16:0)
   2-Acyl-sn-glycero-3-phosphoglycerol (n-C16:0) + H2O → Glycerophosphoglycerol + H+ + Hexadecanoate (n-C16:0)  (cytosol)
   Genes: Flavobacterium_frigidarium_A8_bc54__testmultiplegenomes.RAST.CDS.3682

152. Phospholipase A1 (phosphatidylglycerol, n-C16:1)
   H2O + Phosphatidylglycerol (dihexadec-9-enoyl, n-C16:1) → 2-Acyl-sn-glycero-3-phosphoglycerol (n-C16:1) + H+ + Hexadecenoate (n-C16:1)  (cytosol)
   Genes: Flavobacterium_frigidarium_A8_bc54__testmultiplegenomes.RAST.CDS.3962 or Flavobacterium_frigidarium_A8_bc54__testmultiplegenomes.RAST.CDS.3960

153. Lysophospholipase L2 (2-acylglycerophosphoglycerol, n-C16:1)
   2-Acyl-sn-glycero-3-phosphoglycerol (n-C16:1) + H2O → Glycerophosphoglycerol + H+ + Hexadecenoate (n-C16:1)  (cytosol)
   Genes: Flavobacterium_frigidarium_A8_bc54__testmultiplegenomes.RAST.CDS.3682

154. Phospholipase A1 (phosphatidylglycerol, n-C18:1)
   H2O + Phosphatidylglycerol (dioctadec-11-enoyl, n-C18:1) → 2-Acyl-sn-glycero-3-phosphoglycerol (n-C18:1) + H+ + octadecenoate (n-C18:1)  (cytosol)
   Genes: Flavobacterium_frigidarium_A8_bc54__testmultiplegenomes.RAST.CDS.3960 or Flavobacterium_frigidarium_A8_bc54__testmultiplegenomes.RAST.CDS.3962

155. Lysophospholipase L2 (2-acylglycerophosphoglycerol, n-C18:1)
   2-Acyl-sn-glycero-3-phosphoglycerol (n-C18:1) + H2O → Glycerophosphoglycerol + H+ + octadecenoate (n-C18:1)  (cytosol)
   Genes: Flavobacterium_frigidarium_A8_bc54__testmultiplegenomes.RAST.CDS.3682

156. Phospholipase A2 (phosphatidylglycerol, n-C12:0)
   H2O + Phosphatidylglycerol (didodecanoyl, n-C12:0) → 1-Acyl-sn-glycero-3-phosphoglycerol (n-C12:0) + laurate + H+  (cytosol)
   Genes: Flavobacterium_frigidarium_A8_bc54__testmultiplegenomes.RAST.CDS.3962 or Flavobacterium_frigidarium_A8_bc54__testmultiplegenomes.RAST.CDS.3960

157. Lysophospholipase L1 (2-acylglycerophosphoglycerol, n-C12:0)
   1-Acyl-sn-glycero-3-phosphoglycerol (n-C12:0) + H2O → laurate + Glycerophosphoglycerol + H+  (cytosol)
   Genes: Flavobacterium_frigidarium_A8_bc54__testmultiplegenomes.RAST.CDS.3682

158. Phospholipase A2 (phosphatidylglycerol, n-C14:0)
   H2O + Phosphatidylglycerol (ditetradecanoyl, n-C14:0) → 1-Acyl-sn-glycero-3-phosphoglycerol (n-C14:0) + H+ + tetradecanoate (n-C14:0)  (cytosol)
   Genes: Flavobacterium_frigidarium_A8_bc54__testmultiplegenomes.RAST.CDS.3960 or Flavobacterium_frigidarium_A8_bc54__testmultiplegenomes.RAST.CDS.3962

159. Lysophospholipase L1 (2-acylglycerophosphoglycerol, n-C14:0)
   1-Acyl-sn-glycero-3-phosphoglycerol (n-C14:0) + H2O → Glycerophosphoglycerol + H+ + tetradecanoate (n-C14:0)  (cytosol)
   Genes: Flavobacterium_frigidarium_A8_bc54__testmultiplegenomes.RAST.CDS.3682

160. Phospholipase A2 (phosphatidylglycerol, n-C14:1)
   H2O + Phosphatidylglycerol (ditetradec-7-enoyl, n-C14:1) → 1-Acyl-sn-glycero-3-phosphoglycerol (n-C14:1) + H+ + tetradecenoate (n-C14:1)  (cytosol)
   Genes: Flavobacterium_frigidarium_A8_bc54__testmultiplegenomes.RAST.CDS.3960 or Flavobacterium_frigidarium_A8_bc54__testmultiplegenomes.RAST.CDS.3962

161. Lysophospholipase L1 (2-acylglycerophosphoglycerol, n-C14:1)
   1-Acyl-sn-glycero-3-phosphoglycerol (n-C14:1) + H2O → Glycerophosphoglycerol + H+ + tetradecenoate (n-C14:1)  (cytosol)
   Genes: Flavobacterium_frigidarium_A8_bc54__testmultiplegenomes.RAST.CDS.3682

162. Phospholipase A2 (phosphatidylglycerol, n-C16:0)
   H2O + Phosphatidylglycerol (dihexadecanoyl, n-C16:0) → 1-Acyl-sn-glycero-3-phosphoglycerol (n-C16:0) + H+ + Hexadecanoate (n-C16:0)  (cytosol)
   Genes: Flavobacterium_frigidarium_A8_bc54__testmultiplegenomes.RAST.CDS.3960 or Flavobacterium_frigidarium_A8_bc54__testmultiplegenomes.RAST.CDS.3962

163. Lysophospholipase L1 (2-acylglycerophosphoglycerol, n-C16:0)
   1-Acyl-sn-glycero-3-phosphoglycerol (n-C16:0) + H2O → Glycerophosphoglycerol + H+ + Hexadecanoate (n-C16:0)  (cytosol)
   Genes: Flavobacterium_frigidarium_A8_bc54__testmultiplegenomes.RAST.CDS.3682

164. Phospholipase A2 (phosphatidylglycerol, n-C16:1)
   H2O + Phosphatidylglycerol (dihexadec-9-enoyl, n-C16:1) → 1-Acyl-sn-glycero-3-phosphoglycerol (n-C16:1) + H+ + Hexadecenoate (n-C16:1)  (cytosol)
   Genes: Flavobacterium_frigidarium_A8_bc54__testmultiplegenomes.RAST.CDS.3962 or Flavobacterium_frigidarium_A8_bc54__testmultiplegenomes.RAST.CDS.3960

165. Lysophospholipase L1 (2-acylglycerophosphoglycerol, n-C16:1)
   1-Acyl-sn-glycero-3-phosphoglycerol (n-C16:1) + H2O → Glycerophosphoglycerol + H+ + Hexadecenoate (n-C16:1)  (cytosol)
   Genes: Flavobacterium_frigidarium_A8_bc54__testmultiplegenomes.RAST.CDS.3682

166. Phospholipase A2 (phosphatidylglycerol, n-C18:1)
   H2O + Phosphatidylglycerol (dioctadec-11-enoyl, n-C18:1) → 1-Acyl-sn-glycero-3-phosphoglycerol (n-C18:1) + H+ + octadecenoate (n-C18:1)  (cytosol)
   Genes: Flavobacterium_frigidarium_A8_bc54__testmultiplegenomes.RAST.CDS.3962 or Flavobacterium_frigidarium_A8_bc54__testmultiplegenomes.RAST.CDS.3960

167. Lysophospholipase L1 (2-acylglycerophosphoglycerol, n-C18:1)
   1-Acyl-sn-glycero-3-phosphoglycerol (n-C18:1) + H2O → Glycerophosphoglycerol + H+ + octadecenoate (n-C18:1)  (cytosol)
   Genes: Flavobacterium_frigidarium_A8_bc54__testmultiplegenomes.RAST.CDS.3682